Pathway: Lipoic acid metabolism - Francisella persica
KEGG pathway fper00785
Organism: Francisella persica (Prokaryotes > Bacteria > other Gammaproteobacteria > Francisella)
Derived from the reference map by orthology, which does not show that the pathway is active here.
Class: Metabolism > Metabolism of cofactors and vitamins

[Pyruvate oxidation, pyruvate => acetyl-CoA (module M00307, complete in this genome)]
Step 1: Pyruvate + Thiamin diphosphate => 2-(alpha-Hydroxyethyl)thiamine diphosphate. Pyruvate + Thiamin diphosphate <=> 2-(alpha-Hydroxyethyl)thiamine diphosphate + CO2 (R00014, EC 1.2.4.1). Catalysed by pyruvate dehydrogenase E1 component: aceE (ACH24_00545).
Step 2: 2-(alpha-Hydroxyethyl)thiamine diphosphate + Enzyme N6-(lipoyl)lysine <=> [Dihydrolipoyllysine-residue acetyltransferase] S-acetyldihydrolipoyllysine + Thiamin diphosphate (R03270, EC 1.2.4.1). Catalysed by pyruvate dehydrogenase E1 component: aceE.
Step 3: [Dihydrolipoyllysine-residue acetyltransferase] S-acetyldihydrolipoyllysine => Acetyl-CoA + Enzyme N6-(dihydrolipoyl)lysine. Acetyl-CoA + Enzyme N6-(dihydrolipoyl)lysine <=> CoA + [Dihydrolipoyllysine-residue acetyltransferase] S-acetyldihydrolipoyllysine (R02569, EC 2.3.1.12). Catalysed by pyruvate dehydrogenase E2 component (dihydrolipoyllysine-residue acetyltransferase): aceF (ACH24_00550).
  Alternative to steps 1-3: Pyruvate => Acetyl-CoA. Pyruvate + CoA + NAD+ <=> Acetyl-CoA + CO2 + NADH + H+ (R00209, EC 1.2.1.104). Catalysed by pyruvate dehydrogenase E1 component: aceE; dihydrolipoyl dehydrogenase: ACH24_00555; pyruvate dehydrogenase E2 component (dihydrolipoyllysine-residue acetyltransferase): aceF.
Step 4: Enzyme N6-(dihydrolipoyl)lysine <=> Enzyme N6-(lipoyl)lysine. Enzyme N6-(dihydrolipoyl)lysine + NAD+ <=> Enzyme N6-(lipoyl)lysine + NADH + H+ (R07618, EC 1.8.1.4). Catalysed by dihydrolipoyl dehydrogenase: ACH24_00555.

[Lipoic acid biosynthesis, plants and bacteria, octanoyl-ACP => dihydrolipoyl-E2/H (module M00881, complete in this genome)]
Step 1: Octanoyl-[acp] => [Lipoyl-carrier protein E2]-N6-octanoyl-L-lysine. Octanoyl-[acp] + Lipoyl-carrier protein E2 <=> [Lipoyl-carrier protein E2]-N6-octanoyl-L-lysine + Acyl-carrier protein (R12427, EC 2.3.1.181). Catalysed by lipoyl(octanoyl) transferase: ACH24_02460.
Step 2: [Lipoyl-carrier protein E2]-N6-octanoyl-L-lysine => Enzyme N6-(dihydrolipoyl)lysine. [Lipoyl-carrier protein E2]-N6-octanoyl-L-lysine + [Fe-S] cluster scaffold protein carrying a [4Fe-4S]2+ cluster + 2 S-Adenosyl-L-methionine + 2 Reduced [2Fe-2S] ferredoxin + 8 H+ <=> Enzyme N6-(dihydrolipoyl)lysine + [Fe-S] cluster scaffold protein + 2 Hydrogen sulfide + 4 Fe2+ + 2 L-Methionine + 2 5'-Deoxyadenosine + 2 Oxidized [2Fe-2S] ferredoxin (R12423, EC 2.8.1.8). Catalysed by lipoyl synthase: ACH24_03600.
Step 3: From the substrate of step 1: Octanoyl-[acp] => [Glycine cleavage system H]-N6-octanoyl-L-lysine. Octanoyl-[acp] + Glycine cleavage system H <=> [Glycine cleavage system H]-N6-octanoyl-L-lysine + Acyl-carrier protein (R12428, EC 2.3.1.181). Catalysed by lipoyl(octanoyl) transferase: ACH24_02460.
Step 4: [Glycine cleavage system H]-N6-octanoyl-L-lysine => Dihydrolipoylprotein. [Glycine cleavage system H]-N6-octanoyl-L-lysine + [Fe-S] cluster scaffold protein carrying a [4Fe-4S]2+ cluster + 2 S-Adenosyl-L-methionine + 2 Reduced [2Fe-2S] ferredoxin + 8 H+ <=> Dihydrolipoylprotein + [Fe-S] cluster scaffold protein + 2 Hydrogen sulfide + 4 Fe2+ + 2 L-Methionine + 2 5'-Deoxyadenosine + 2 Oxidized [2Fe-2S] ferredoxin (R12424, EC 2.8.1.8). Catalysed by lipoyl synthase: ACH24_03600.

[Further reactions]
  Glycine + Lipoylprotein <=> [Protein]-S8-aminomethyldihydrolipoyllysine + CO2 (R03425, EC 1.4.4.2). Catalysed by glycine cleavage system P protein (glycine dehydrogenase) subunit 2: ACH24_01515.
  Dihydrolipoylprotein <=> Lipoylprotein. Dihydrolipoylprotein + NAD+ <=> Lipoylprotein + NADH + H+ (R03815, EC 1.8.1.4). Catalysed by dihydrolipoyl dehydrogenase: ACH24_00555.
  2-Oxoglutarate + Thiamin diphosphate => 3-Carboxy-1-hydroxypropyl-ThPP. 2-Oxoglutarate + Thiamin diphosphate <=> 3-Carboxy-1-hydroxypropyl-ThPP + CO2 (R00621, EC 1.2.4.2). Catalysed by 2-oxoglutarate dehydrogenase E1 component: ACH24_06730.
  3-Carboxy-1-hydroxypropyl-ThPP + Enzyme N6-(lipoyl)lysine <=> [Dihydrolipoyllysine-residue succinyltransferase] S-succinyldihydrolipoyllysine + Thiamin diphosphate (R03316, EC 1.2.4.2). Catalysed by 2-oxoglutarate dehydrogenase E1 component: ACH24_06730.
  [Dihydrolipoyllysine-residue succinyltransferase] S-glutaryldihydrolipoyllysine => Enzyme N6-(dihydrolipoyl)lysine + Glutaryl-CoA. Glutaryl-CoA + Enzyme N6-(dihydrolipoyl)lysine <=> CoA + [Dihydrolipoyllysine-residue succinyltransferase] S-glutaryldihydrolipoyllysine (R02571, EC 2.3.1.61). Catalysed by 2-oxoglutarate dehydrogenase E2 component (dihydrolipoamide succinyltransferase): ACH24_06735.
  [Dihydrolipoyllysine-residue succinyltransferase] S-succinyldihydrolipoyllysine => Succinyl-CoA + Enzyme N6-(dihydrolipoyl)lysine. Succinyl-CoA + Enzyme N6-(dihydrolipoyl)lysine <=> CoA + [Dihydrolipoyllysine-residue succinyltransferase] S-succinyldihydrolipoyllysine (R02570, EC 2.3.1.61). Catalysed by 2-oxoglutarate dehydrogenase E2 component (dihydrolipoamide succinyltransferase): ACH24_06735.
  (R)-Lipoate => Lipoyl-AMP. ATP + (R)-Lipoate <=> Diphosphate + Lipoyl-AMP (R07770, EC 6.3.1.20). Catalysed by lipoate---protein ligase: ACH24_03465.
  Octanoic acid => [Lipoyl-carrier protein E2]-N6-octanoyl-L-lysine. ATP + Octanoic acid + Lipoyl-carrier protein E2 <=> [Lipoyl-carrier protein E2]-N6-octanoyl-L-lysine + AMP + Diphosphate (R12429, EC 6.3.1.20). Catalysed by lipoate---protein ligase: ACH24_03465.
  (R)-Lipoate => Lipoylprotein. ATP + (R)-Lipoate + Glycine cleavage system H <=> Lipoylprotein + AMP + Diphosphate (R12433, EC 6.3.1.20). Catalysed by lipoate---protein ligase: ACH24_03465.
  Dihydrolipoate => Dihydrolipoyl-AMP. ATP + Dihydrolipoate <=> Dihydrolipoyl-AMP + Diphosphate (R12434). Catalysed by lipoate---protein ligase: ACH24_03465.
  (R)-Lipoate => Enzyme N6-(lipoyl)lysine. ATP + (R)-Lipoate + Lipoyl-carrier protein E2 <=> Enzyme N6-(lipoyl)lysine + AMP + Diphosphate (R12449, EC 6.3.1.20). Catalysed by lipoate---protein ligase: ACH24_03465.

[Other genes on the map]
  ACH24_03970: glycine cleavage system protein H [K02437]

[Modules complete in this genome]
  Pyruvate oxidation, pyruvate => acetyl-CoA (M00307)
  Lipoic acid biosynthesis, plants and bacteria, octanoyl-ACP => dihydrolipoyl-E2/H (M00881)
